GMP biosynthesis in Cellulomonas marina

Class: Purine metabolism. Proteins placed by automatic annotation (unreviewed entries).

Sub-pathway: GMP from XMP (L-Gln route)
Step 1 of 1: GMP synthase (glutamine-hydrolyzing) (EC 6.3.5.2). Genes: guaA (SAMN05421867_1149, A0A1I1A1X4)
  XMP + L-glutamine + ATP + H2O = GMP + L-glutamate + AMP + diphosphate + 2 H(+) [RHEA:11680]
